Organism: Asparagus officinalis
Source: MapMan bin assignment (PLAZA 5.0)

Lectin (2):
evm.TU.AsparagusV1_09.1542.V1.1, evm.TU.AsparagusV1_10.410.V1.1

Lectin (3):
evm.TU.AsparagusV1_04.1909.V1.1, evm.TU.AsparagusV1_05.151.V1.1, evm.TU.AsparagusV1_09.488.V1.1

MapMan bin: Protein homeostasis > protein quality control > ER Quality Control (ERQC) machinery > calnexin/calreticulin chaperone system > CNX-CRT cycle
Identifier: 19.1.1.1.1
Parent bin: Protein homeostasis > protein quality control > ER Quality Control (ERQC) machinery > calnexin/calreticulin chaperone system
Child terms with annotated genes: Protein homeostasis > protein quality control > ER Quality Control (ERQC) machinery > calnexin/calreticulin chaperone system > CNX-CRT cycle > lectin chaperone (CNX) (2); Protein homeostasis > protein quality control > ER Quality Control (ERQC) machinery > calnexin/calreticulin chaperone system > CNX-CRT cycle > lectin chaperone (CRT) (3)
